L-proline biosynthesis in Methylococcus geothermalis

Class: Amino-acid biosynthesis. Proteins placed by automatic annotation (unreviewed entries).

Sub-pathway: L-glutamate 5-semialdehyde from L-glutamate
Step 1 of 2: glutamate 5-kinase (EC 2.7.2.11). Genes: proB (GNH96_08350, A0A858Q829)
  L-glutamate + ATP = L-glutamyl 5-phosphate + ADP [RHEA:14877]
Step 2 of 2: glutamate-5-semialdehyde dehydrogenase (EC 1.2.1.41). Genes: proA (GNH96_13125, A0A858QAT3)
  L-glutamate 5-semialdehyde + phosphate + NADP(+) = L-glutamyl 5-phosphate + NADPH + H(+) [RHEA:19541]

Sub-pathway: L-proline from L-glutamate 5-semialdehyde
Step 1 of 1: pyrroline-5-carboxylate reductase (EC 1.5.1.2). Genes: proC (GNH96_07665, A0A858Q7I3)
  L-proline + NAD(+) = (S)-1-pyrroline-5-carboxylate + NADH + 2 H(+) [RHEA:14105]
  L-proline + NADP(+) = (S)-1-pyrroline-5-carboxylate + NADPH + 2 H(+) [RHEA:14109]
